One subsystem of EMBL GEMs Parageobacillus caldoxylosilyticus NBRC 107762, a genome-scale metabolic model of Parageobacillus caldoxylosilyticus NBRC 107762: 9 reactions and 11 genes.
The model file names no subsystems; reactions are grouped by the subsystem or pathway that their identifiers have in BiGG, VMH, KEGG or MetaCyc, so a group may be only a fragment of its pathway.

1. 2-dehydro-3-deoxy-phosphogluconate aldolase, EC 4.1.2.55
   2-Dehydro-3-deoxy-D-gluconate 6-phosphate → Glyceraldehyde 3-phosphate + Pyruvate  (cytosol)
   Genes: WP_017434265.1 or BV455_RS17450 [WP_042410630_1]

2. Transaldolase, EC 2.2.1.2
   Glyceraldehyde 3-phosphate + Sedoheptulose 7-phosphate ⇌ D-Erythrose 4-phosphate + D-Fructose 6-phosphate  (cytosol)
   Genes: fsa [WP_017436899_1]

3. Transketolase, EC 2.2.1.1
   D-Erythrose 4-phosphate + D-Xylulose 5-phosphate ⇌ D-Fructose 6-phosphate + Glyceraldehyde 3-phosphate  (cytosol)
   Genes: tkt [WP_017435020_1]

4. Transketolase, EC 2.2.1.1
   Alpha-D-Ribose 5-phosphate + D-Xylulose 5-phosphate ⇌ Glyceraldehyde 3-phosphate + Sedoheptulose 7-phosphate  (cytosol)
   Genes: tkt [WP_017435020_1]

5. Glucose 6-phosphate dehydrogenase, EC 1.1.1.49
   D-Glucose 6-phosphate + NADP+ ⇌ 6-phospho-D-glucono-1,5-lactone + H+ + NADPH  (cytosol)
   Genes: WP_042408459.1 or WP_042408705.1

6. Glucose 6 phosphate isomerase, EC 5.3.1.9
   D-Glucose 6-phosphate ⇌ Beta D glucose 6 phosphate  (cytosol)
   Genes: BV455_RS11805 [WP_017434836_1]

7. Phosphogluconate dehydrogenase, EC 1.1.1.44
   6-Phospho-D-gluconate + NADP+ → CO2 + NADPH + D-Ribulose 5-phosphate  (cytosol)
   Genes: gndA [WP_017435253_1] or WP_042408701.1

8. Ribulose 5-phosphate 3-epimerase, EC 5.1.3.1
   D-Ribulose 5-phosphate ⇌ D-Xylulose 5-phosphate  (cytosol)
   Genes: rpe [WP_017437129_1]

9. Ribose-5-phosphate isomerase, EC 5.3.1.6
   Alpha-D-Ribose 5-phosphate ⇌ D-Ribulose 5-phosphate  (cytosol)
   Genes: WP_042406793.1

Genes: WP_017434265.1, BV455_RS17450, WP_042408459.1, WP_042408705.1, BV455_RS11805, gndA, WP_042408701.1, rpe, WP_042406793.1, fsa, tkt

Subsystem: Pentose phosphate pathway